# Phosphotransferase system (PTS) - Methylobacillus flagellatus
KEGG pathway mfa02060
Organism: Methylobacillus flagellatus (Prokaryotes > Bacteria > Betaproteobacteria > Methylobacillus)
Genes are placed on KEGG's reference pathway by orthology. The organism may not use every step.
Class: Environmental Information Processing > Membrane transport

Interactions and regulation (reference wiring, genes placed by orthology)
  Mfla_0148 [ptsI] activates Mfla_0147 [ptsH] by phosphorylation.
  Mfla_0147 [ptsH] activates Mfla_0146 [manXa] by phosphorylation.
  Mfla_0146 [manXa] is linked to D-Mannose 6-phosphate (relation type not given).
  D-Mannose is linked to Mfla_0146 [manXa] (relation type not given).

Genes
  Mfla_0148: phosphoenolpyruvate--protein phosphotransferase [K08483; EC 2.7.3.9]
  Mfla_0147: HPrNtr [K02784]
  Mfla_0146: PTS system fructose subfamily IIA component [K02793; EC 2.7.1.191]
